Organism: Rhodothalassium salexigens DSM 2132. Proteins placed by automatic annotation (unreviewed entries).

Sub-pathway: CoA from (R)-pantothenate
Step 1 of 5: pantothenate kinase (EC 2.7.1.33). Genes: coaX (EV659_101254, A0A4R2PTA3)
  (R)-pantothenate + ATP = (R)-4'-phosphopantothenate + ADP + H(+) [RHEA:16373]
Step 3 of 5: phosphopantothenoylcysteine decarboxylase (EC 4.1.1.36); phosphopantothenate--cysteine ligase (CTP) (EC 6.3.2.5). Genes: coaBC (EV659_10443, A0A4R2PIA1)
  N-[(R)-4-phosphopantothenoyl]-L-cysteine + H(+) = (R)-4'-phosphopantetheine + CO2 [RHEA:16793]
  (R)-4'-phosphopantothenate + L-cysteine + CTP = N-[(R)-4-phosphopantothenoyl]-L-cysteine + CMP + diphosphate + H(+) [RHEA:19397]
Step 4 of 5: pantetheine-phosphate adenylyltransferase (EC 2.7.7.3). Genes: coaD (EV659_102167, A0A4R2PPS1)
  (R)-4'-phosphopantetheine + ATP + H(+) = 3'-dephospho-CoA + diphosphate [RHEA:19801]
Step 5 of 5: dephospho-CoA kinase (EC 2.7.1.24). Genes: coaE (EV659_10353, A0A4V6NQV6)
  3'-dephospho-CoA + ATP = ADP + CoA + H(+) [RHEA:18245]

Pathway: coenzyme A biosynthesis (cofactor biosynthesis) in Rhodothalassium salexigens DSM 2132.
